L-leucine biosynthesis in Pasteurella multocida subsp. multocida str. Pm70

Class: Amino-acid biosynthesis. Proteins placed by automatic annotation (unreviewed entries).

Sub-pathway: L-leucine from 3-methyl-2-oxobutanoate
Step 4 of 4: branched-chain-amino-acid transaminase (EC 2.6.1.42). Genes: ivlE (PM0566, Q9CN73)
  L-isoleucine + 2-oxoglutarate = (S)-3-methyl-2-oxopentanoate + L-glutamate [RHEA:24801]
  L-leucine + 2-oxoglutarate = 4-methyl-2-oxopentanoate + L-glutamate [RHEA:18321]
  L-valine + 2-oxoglutarate = 3-methyl-2-oxobutanoate + L-glutamate [RHEA:24813]
